Organism: Setaria italica
Source: MapMan bin assignment (PLAZA 5.0)

Genes assigned to this bin (3):
- Seita.7G275800
- Seita.8G081700
- Seita.9G440500

MapMan bin: Protein modification > phosphorylation > protein serine/threonine phosphatase superfamily > PPM/PP2C Mn/Mg-dependent phosphatase families > clade B phosphatase
Identifier: 18.4.25.2.2
Parent bin: Protein modification > phosphorylation > protein serine/threonine phosphatase superfamily > PPM/PP2C Mn/Mg-dependent phosphatase families
